Endocytosis - Drosophila erecta
KEGG pathway der04144
Organism: Drosophila erecta (Eukaryotes > Animals > Insects > Diptera)
Derived from the reference map by orthology, which does not show that the pathway is active here.
Class: Cellular Processes > Transport and catabolism

Endocytosis is a mechanism for cells to remove ligands, nutrients, and plasma membrane (PM) proteins, and lipids from the cell surface, bringing them into the cell interior. Transmembrane proteins entering through clathrin-dependent endocytosis (CDE) have sequences in their cytoplasmic domains that bind to the APs (adaptor-related protein complexes) and enable their rapid removal from the PM. In addition to APs and clathrin, there are numerous accessory proteins including dynamin. Depending on the various proteins that enter the endosome membrane, these cargoes are sorted to distinct destinations. Some cargoes, such as nutrient receptors, are recycled back to the PM. Ubiquitylated membrane proteins, such as activated growth-factor receptors, are sorted into intraluminal vesicles and eventually end up in the lysosome lumen via multivesicular endosomes (MVEs). There are distinct mechanisms of clathrin-independent endocytosis (CIE) depending upon the cargo and the cell type.

Interactions and regulation (reference wiring, genes placed by orthology):
babo phosphorylates Smox.
The complex of EndoA/EndoB + Cbl binds Egfr group (Egfr, 6545596 [FGFR2], 6552001 [FGFR3], 6553414 [IGF1R]).
The complex of lqf + Eps-15 binds Egfr group.
Cbl group (Cbl, Nedd4, Traf6, elgi, Smurf, Su(dx), 6540815 [RNF41]) ubiquitinates Egfr group.
Vps45 binds Rbsn-5.
Rbsn-5 binds Past1.
Past1 binds Rip11.
Rip11 binds Rab11.
Vps60 binds Vps4.
Vps4 binds Vta1.
6545925 [CHMP7] binds shrb.
shrb binds ALiX.
Chmp1 binds the complex of Vps4 + Vta1 and Vps2/CHMP2B.
Hrs binds Stam.
Mvb12 binds ALiX.

Genes:
113564842: major heat shock 70 kDa protein Ba [K03283]
babo (6540765): TGF-beta receptor type-1 isoform X1 [K04674; EC 2.7.11.30]
CenG1A (6540778): centaurin-gamma-1A isoform X2 [K12491]
AP-2alpha (6540801): AP-2 complex subunit alpha isoform X1 [K11824]
6540815: E3 ubiquitin-protein ligase NRDP1 [K11981; EC 2.3.2.27]
Vps25 (6540921): vacuolar protein-sorting-associated protein 25 isoform X1 [K12189]
Sec71 (6540931): brefeldin A-inhibited guanine nucleotide-exchange protein 1 [K18442]
Pld (6540960): phospholipase D2 isoform X1 [K01115; EC 3.1.4.4]
shrb (6541040): charged multivesicular body protein 4c isoform X2 [K12194]
Rab5 (6541139): ras-related protein Rab-5B [K07888, K07889]
Snx6 (6541142): sorting nexin-32 isoform X2 [K17920]
Asap (6541269): arfGAP with SH3 domain, ANK repeat and PH domain-containing protein isoform X1 [K12488]
Arpc4 (6541291): actin-related protein 2/3 complex subunit 4 [K05755]
Gprk1 (6541861): G protein-coupled receptor kinase 1 isoform X1 [K00910; EC 2.7.11.15]
Vps29 (6542040): vacuolar protein sorting-associated protein 29 [K18467]
Rbsn-5 (6542179): rabenosyn-5 [K12481]
CCDC53 (6542295): WASH complex subunit 3 [K18463]
Su(dx) (6542319): E3 ubiquitin-protein ligase Su(dx) [K05633; EC 2.3.2.26]
Arpc1 (6542480): actin-related protein 2/3 complex subunit 1A-B [K05757]
Snx1 (6542499): sorting nexin-2 [K17917]
6542533: stromal membrane-associated protein 2 [K12486]
cpb (6542656): F-actin-capping protein subunit beta [K10365]
Arpc5 (6543001): actin-related protein 2/3 complex subunit 5 [K05754]
Hrs (6543096): hepatocyte growth factor-regulated tyrosine kinase substrate [K12182]
Stam (6543285): signal transducing adapter molecule 1 [K04705]
Vps28 (6543327): vacuolar protein sorting-associated protein 28 homolog [K12184]
TSG101 (6543627): tumor susceptibility gene 101 protein [K12183]
Arp3 (6543675): actin-related protein 3 [K18584]
Dab (6544022): protein disabled isoform X1 [K12475]
CHMP2B (6544045): charged multivesicular body protein 2b-B [K12192]
lqf (6544069): epsin-2 isoform X2 [K12471]
Src64B (6544189): tyrosine-protein kinase Src64B [K05704; EC 2.7.10.2]
ArfGAP3 (6544239): ADP-ribosylation factor GTPase-activating protein 2 isoform X1 [K12493]
Arf79F (6544260): ADP-ribosylation factor 1 [K07937]
Ist1 (6544847): IST1 homolog isoform X1 [K19476]
elgi (6544884): E3 ubiquitin-protein ligase NRDP1 [K11981; EC 2.3.2.27]
Strump (6544892): WASH complex subunit homolog 5 [K18464]
ArfGAP1 (6545183): ADP-ribosylation factor GTPase-activating protein 1 isoform X1 [K12492]
Vps36 (6545564): vacuolar protein-sorting-associated protein 36 [K12190]
6545596: fibroblast growth factor receptor homolog 2 [K05093; EC 2.7.10.1]
Hsc70-1 (6545627): heat shock 70 kDa protein cognate 1 isoform X1 [K03283]
Cbl (6545674): E3 ubiquitin-protein ligase CBL-B-B [K04707; EC 2.3.2.27]
Vta1 (6545684): vacuolar protein sorting-associated protein VTA1 homolog [K12199]
nuf (6545705): rab11 family-interacting protein 4B isoform X3 [K12485]
Clc (6545754): clathrin light chain [K04645]
Rab8 (6545858): ras-related protein Rab-8A [K07901]
6545925: charged multivesicular body protein 7 [K15053]
Chmp1 (6546006): charged multivesicular body protein 1b [K12197]
siz (6546173): IQ motif and SEC7 domain-containing protein 1 isoform X2 [K12495]
Vps60 (6546192): charged multivesicular body protein 5 [K12198]
Nedd4 (6546442): E3 ubiquitin-protein ligase Nedd-4 isoform X1 [K10591; EC 2.3.2.26]
Vps20 (6546679): charged multivesicular body protein 6-A [K12195]
Smurf (6546751): E3 ubiquitin-protein ligase Smurf1 [K04678; EC 2.3.2.26]
Arf51F (6546766): ADP-ribosylation factor 6 [K07941]
Amph (6546791): amphiphysin isoform X1 [K12562]
garz (6546841): Golgi-specific brefeldin A-resistance guanine nucleotide exchange factor 1 isoform X1 [K18443]
wash (6546891): WASH complex subunit 1 [K18461]
FAM21 (6547093): WASH complex subunit 2 [K18462]
EndoB (6547332): endophilin-B1 isoform X1 [K11248]
Git (6547354): ARF GTPase-activating protein GIT2 [K12487]
PIP5K59B (6547404): phosphatidylinositol 4-phosphate 5-kinase type-1 alpha isoform X2 [K00889; EC 2.7.1.68]
sktl (6547602): phosphatidylinositol 4-phosphate 5-kinase type-1 alpha [K00889; EC 2.7.1.68]
cpa (6547739): F-actin-capping protein subunit alpha [K10364]
Rbpn-5 (6547815): rab GTPase-binding effector protein 1 [K12480]
Sara (6547974): zinc finger FYVE domain-containing protein 9 [K04679]
Vps35 (6548077): vacuolar protein sorting-associated protein 35 isoform X2 [K18468]
Egfr (6548211): epidermal growth factor receptor [K04361; EC 2.7.10.1]
Eps-15 (6548448): epidermal growth factor receptor substrate 15-like 1 isoform X1 [K12472]
Khc (6548646): kinesin heavy chain [K10396; EC 5.6.1.3]
Rho1 (6548768): ras-like GTP-binding protein Rho1 [K04513]
step (6548876): cytohesin-3 isoform X2 [K18441]
aPKC (6548974): atypical protein kinase C isoform X6 [K06069; EC 2.7.11.13]
Arpc2 (6549128): actin-related protein 2/3 complex subunit 2 [K05758]
par-6 (6549770): partitioning defective protein 6 [K06093]
Arpc3B (6550079): actin-related protein 2/3 complex subunit 3 isoform X1 [K05756]
baz (6550139): partitioning defective 3 homolog isoform X4 [K04237]
Vps4 (6550218): vacuolar protein sorting-associated protein 4B [K12196]
Rip11 (6550236): nucleolar and coiled-body phosphoprotein 1 isoform X1 [K12484]
Mvb12 (6550271): multivesicular body subunit 12A isoform X2 [K12186]
Smox (6550310): mothers against decapentaplegic homolog 3 [K23605]
Rab10 (6550367): ras-related protein Rab-10 [K07903]
Rab35 (6550373): ras-related protein Rab-35 [K07876]
Arp2 (6550488): actin-related protein 2 isoform X2 [K17260]
Cdc42 (6550501): cdc42 homolog [K04393]
Traf6 (6550517): TNF receptor-associated factor 6 [K03175; EC 2.3.2.27]
SWIP (6550536): WASH complex subunit 4 [K18465]
Chc (6550602): clathrin heavy chain [K04646]
shi (6550710): dynamin isoform X3 [K01528; EC 3.6.5.5]
6551914: protein spartin isoform X2 [K19366]
Vps45 (6551995): vacuolar protein sorting-associated protein 45 [K12479]
6552001: fibroblast growth factor receptor homolog 1 [K05094; EC 2.7.10.1]
Vps24 (6552091): charged multivesicular body protein 3 [K12193]
Vps37B (6552296): vacuolar protein sorting-associated protein 37B [K12185]
Arpc3A (6553088): actin-related protein 2/3 complex subunit 3 [K05756]
Hsc70-4 (6553110): heat shock 70 kDa protein cognate 4 [K03283]
AP-2sigma (6553339): AP-2 complex subunit sigma [K11827]
6553414: insulin-like receptor [K05087; EC 2.7.10.1]
Usp8 (6553489): ubiquitin carboxyl-terminal hydrolase 8 isoform X1 [K11839; EC 3.4.19.12]
Rab11 (6553557): ras-related protein Rab-11A [K07904]
Snx3 (6553681): sorting nexin-12 [K17918]
6553724: major heat shock 70 kDa protein Ba [K03283]
Hsc70-2 (6553734): heat shock 70 kDa protein cognate 2 [K03283]
Past1 (6553741): EH domain-containing protein 1 [K12483]
6553763: major heat shock 70 kDa protein Ba [K03283]
6553767: major heat shock 70 kDa protein Ba [K03283]
EndoA (6553880): endophilin-A [K11247]
6554050: major heat shock 70 kDa protein Ba [K03283]
Hsp70Aa (6554051): major heat shock 70 kDa protein Ba [K03283]
Hsp68 (6554353): heat shock protein 68 [K03283]
lsn (6554378): vacuolar-sorting protein SNF8 [K12188]
krz (6554380): beta-arrestin-1 [K04439]
ALiX (6554389): programmed cell death 6-interacting protein [K12200]
Vps2 (6554408): charged multivesicular body protein 2a [K12191]
6554641: RUN and FYVE domain-containing protein 2 isoform X2 [K12482]
Gprk2 (6554722): G protein-coupled receptor kinase 2 [K08291; EC 2.7.11.16]
CenB1A (6554777): arf-GAP with coiled-coil, ANK repeat and PH domain-containing protein 2 isoform X2 [K12489]
Rab7 (6555071): ras-related protein Rab-7a [K07897; EC 3.6.5.2]
WASp (6555101): neural Wiskott-Aldrich syndrome protein isoform X1 [K23612]
Efa6 (6555136): uncharacterized protein LOC6555136 [K12494]
AP-2mu (6555175): AP-2 complex subunit mu [K11826]
Lerp (6555255): cation-independent mannose-6-phosphate receptor isoform X1 [K06564]
6555348: STAM-binding protein-like A [K11866; EC 3.4.19.12]
Vps26 (6555714): vacuolar protein sorting-associated protein 26 [K18466]
Vsp37A (6555806): vacuolar protein sorting-associated protein 37C isoform X1 [K12185]
Arf102F (6555885): ADP-ribosylation factor 2 [K07939]

Compounds on the reference map, across all species:
GDP; GTP; 1-Phosphatidyl-1D-myo-inositol 3-phosphate; 1-Phosphatidyl-D-myo-inositol 4,5-bisphosphate; Phosphatidylinositol-3,4,5-trisphosphate; 1-Phosphatidyl-1D-myo-inositol 3,5-bisphosphate

Related pathways:
Phosphatidylinositol signaling system; SNARE interactions in vesicular transport; Lysosome; TGF-beta signaling pathway
